EMBL GEMs Hymenobacter terrenus MIMtkLc17: Lipopolysaccharide Biosynthesis / Recycling
Organism: Hymenobacter terrenus MIMtkLc17
55 reactions and 28 genes.
The model file names no subsystems; reactions are grouped by the subsystem or pathway that their identifiers have in BiGG, VMH, KEGG or MetaCyc, so a group may be only a fragment of its pathway.

1. KDO(2)-lipid IV A transport via ABC system (periplasm to extracellular)
   ATP [cytosol] + H2O [cytosol] + KDO(2)-lipid IV(A) [periplasm] → ADP [cytosol] + H+ [cytosol] + Phosphate [cytosol] + KDO(2)-lipid IV(A) [extracellular space]

2. 3-deoxy -D-manno-octulosonic -acid 8-phosphate synthase, EC 2.5.1.55
   D-Arabinose 5-phosphate + H2O + Phosphoenolpyruvate → 3-Deoxy-D-manno-octulosonate 8-phosphate + Phosphate  (cytosol)
   Genes: WP_046245145.1

3. 3-deoxy-manno-octulosonate-8-phosphatase, EC 3.1.3.45
   H2O + 3-Deoxy-D-manno-octulosonate 8-phosphate → 3-Deoxy-D-manno-2-octulosonate + Phosphate  (cytosol)
   Genes: WP_046243714.1 or WP_052732701.1

4. 3-deoxy-manno-octulosonate cytidylyltransferase, EC 2.7.7.38
   CTP + 3-Deoxy-D-manno-2-octulosonate → CMP-3-deoxy-D-manno-octulosonate + Diphosphate  (cytosol)
   Genes: WP_046246995.1

5. 3-deoxy-D-manno-octulosonic acid transferase, EC 2.4.99.12
   CMP-3-deoxy-D-manno-octulosonate + 2,3,2'3'-Tetrakis(beta-hydroxymyristoyl)-D-glucosaminyl-1,6-beta-D-glucosamine 1,4'-bisphosphate → CMP + H+ + KDO-lipid IV(A)  (cytosol)
   Genes: WP_052732271.1

6. 3-deoxy-D-manno-octulosonic acid transferase, EC 2.4.99.13
   CMP-3-deoxy-D-manno-octulosonate + KDO-lipid IV(A) → CMP + H+ + KDO(2)-lipid IV(A)  (cytosol)
   Genes: WP_052732271.1

7. Endotoxin Synthesis (lauroyl transferase), EC 2.3.1.241
   Dodecanoyl-ACP (n-C12:0ACP) + KDO(2)-lipid IV(A) → Acyl carrier protein + KDO(2)-lipid IV(A) with laurate  (cytosol)

8. UDP-N-acetylglucosamine acyltransferase, EC 2.3.1.129
   (R)-3-Hydroxytetradecanoyl-[acyl-carrier protein] + UDP-N-acetyl-D-glucosamine ⇌ Acyl carrier protein + UDP-3-O-(3-hydroxytetradecanoyl)-N-acetylglucosamine  (cytosol)
   Genes: WP_046242471.1 or (WP_019948606.1 and WP_046242471.1)

9. UDP-2-N-acetylglucose-2,3-diamine acyltransferase
   (R)-3-Hydroxytetradecanoyl-[acyl-carrier protein] + UDP-2-N-acetylglucose-2,3-diamine ⇌ Acyl carrier protein + H+ + UDP-3-N-(3-hydroxytetradecanoyl)-2-N-acetylglucosediamine  (cytosol)
   Genes: WP_046242471.1

10. UDP-3-N-2-N-acetylglucosediamine deacetylase
   H2O + UDP-3-N-(3-hydroxytetradecanoyl)-2-N-acetylglucosediamine → Acetate + UDP-3-N-(3-hydroxytetradecanoyl)-glucose-2,3-diamine  (cytosol)

11. UDP-3-N-(3-hydroxymyristoyl)glucosediamine 2-N-acyltransferase
   (R)-3-Hydroxytetradecanoyl-[acyl-carrier protein] + UDP-3-N-(3-hydroxytetradecanoyl)-glucose-2,3-diamine → Acyl carrier protein + H+ + UDP-2,3-bis(3-hydroxytetradecanoyl)glucosediamine  (cytosol)
   Genes: WP_046242473.1

12. Lipid A disaccaride synthase (glucosediaminyl)
   2,3-Bis(3-hydroxytetradecanoyl)-beta-D-glucosediamine 1-phosphate + UDP-2,3-bis(3-hydroxytetradecanoyl)glucosediamine → H+ + UDP + Lipid A Disaccharide (glucosediaminyl)  (cytosol)
   Genes: WP_046245594.1

13. Tetraacyldisaccharide 4'kinase (glucosediaminyl)
   ATP + Lipid A Disaccharide (glucosediaminyl) → ADP + H+ + 2,3,2'3'-Tetrakis(beta-hydroxymyristoyl)-D-glucosaminyl-1,6-beta-D-glucosediaminyl 1,4'-bisphosphate  (cytosol)

14. 3-deoxy-D-manno-octulosonic acid transferase (glucosediaminyl)
   CMP-3-deoxy-D-manno-octulosonate + 2,3,2'3'-Tetrakis(beta-hydroxymyristoyl)-D-glucosaminyl-1,6-beta-D-glucosediaminyl 1,4'-bisphosphate → CMP + H+ + KDO-lipid IV(A) (glucosediaminyl)  (cytosol)
   Genes: WP_052732271.1

15. 3-deoxy-D-manno-octulosonic acid transferase (glucosediaminyl)
   CMP-3-deoxy-D-manno-octulosonate + KDO-lipid IV(A) (glucosediaminyl) → CMP + H+ + KDO(2)-lipid IV(A) (glucosediaminyl)  (cytosol)
   Genes: WP_052732271.1

16. Endotoxin Synthesis (lauroyl transferase) (glucosediaminyl)
   Dodecanoyl-ACP (n-C12:0ACP) + KDO(2)-lipid IV(A) (glucosediaminyl) → Acyl carrier protein + KDO(2)-lipid IV(A) with laurate (glucosediaminyl)  (cytosol)

17. Endotoxin Synthesis (myristoyl transferase) (glucosediaminyl)
   Myristoyl-ACP (n-C14:0ACP) + KDO(2)-lipid IV(A) with laurate (glucosediaminyl) → Acyl carrier protein + KDO(2)-lipid (A) (glucosediaminyl)  (cytosol)

18. Heptosyltransferase I (LPS core synthesis) (glucosediaminyl)
   ADP-L-glycero-D-manno-heptose + KDO(2)-lipid (A) (glucosediaminyl) → ADP + H+ + Heptosyl-kdo2-lipidA (glucosediaminyl)  (cytosol)

19. Heptosyltransferase II (LPS core synthesis) (glucosediaminyl)
   ADP-L-glycero-D-manno-heptose + Heptosyl-kdo2-lipidA (glucosediaminyl) → ADP + H+ + Heptosyl-heptosyl-kdo2-lipidA (glucosediaminyl)  (cytosol)
   Genes: WP_046244598.1

20. Glucosyltransferase (LPS core synthesis) (glucosediamine) (glucosyl-(1->4Hep1)-heptosyl-(1->3)-heptosyl-(1->5)-kdo2-lipidA)
   UDPglucose + Heptosyl-heptosyl-kdo2-lipidA (glucosediaminyl) → H+ + UDP + Glucosyl-heptosyl-heptosyl-kdo2-lipidA (glucosediamine)  (cytosol)
   Genes: WP_082116061.1

21. Heptosyltransferase (LPS core synthesis) (glucosediamine) (heptosyl-(1->3Hep2)-glucosyl-(1->4Hep1)-heptosyl-(1->3)-heptosyl-(1->5)-kdo2-lipidA)
   ADP-L-glycero-D-manno-heptose + Glucosyl-heptosyl-heptosyl-kdo2-lipidA (glucosediamine) → ADP + H+ + Heptosyl-glucosyl-heptosyl-heptosyl-kdo2-lipidA (glucosediamine)  (cytosol)

22. Geobacter metallireucens modelified lipid A transport via ABC system (periplasm)
   ATP [cytosol] + H2O [cytosol] + Heptosyl-glucosyl-heptosyl-heptosyl-kdo2-lipidA (glucosediamine) [cytosol] → ADP [cytosol] + H+ [cytosol] + Phosphate [cytosol] + Heptosyl-glucosyl-heptosyl-heptosyl-kdo2-lipidA (glucosediamine) [periplasm]
   Genes: WP_046246172.1

23. 4-amino-4-deoxy-L-arabinotransferase (LPS lipid A modification, periplasmic face of membrane))
   Undecaprenyl phosphate-4-amino-4-deoxy-L-arabinose + Heptosyl-glucosyl-heptosyl-heptosyl-kdo2-lipidA (glucosediamine) → Undecaprenyl phosphate + 4-Amino-4-deoxy-L-arabinose modified core oligosaccharide lipid A (G. metallireducens, variant 2)  (periplasm)
   Genes: WP_082116231.1

24. G. metallireducens core lipid A transport via ABC system (periplasm to extracellular)
   ATP [cytosol] + H2O [cytosol] + 4-Amino-4-deoxy-L-arabinose modified core oligosaccharide lipid A (G. metallireducens, variant 2) [periplasm] → ADP [cytosol] + H+ [cytosol] + Phosphate [cytosol] + 4-Amino-4-deoxy-L-arabinose modified core oligosaccharide lipid A (G. metallireducens, variant 2) [extracellular space]

25. Undecaprenyl phosphate transport (cytoplasm to periplasm)
   Undecaprenyl phosphate [periplasm] → Undecaprenyl phosphate [cytosol]

26. UDP-N-2,N-3-di-(3-hydroxyacyl)glucosediamine pyrophosphatase
   H2O + UDP-2,3-bis(3-hydroxytetradecanoyl)glucosediamine → 2 H+ + UMP + 2,3-Bis(3-hydroxytetradecanoyl)-beta-D-glucosediamine 1-phosphate  (cytosol)
   Genes: WP_046245517.1

27. UDP-3-O-acetylglucosamine deacetylase, EC 3.5.1.108
   H2O + UDP-3-O-(3-hydroxytetradecanoyl)-N-acetylglucosamine → Acetate + UDP-3-O-(3-hydroxytetradecanoyl)-D-glucosamine  (cytosol)
   Genes: WP_046242472.1

28. UDP-3-O-(3-hydroxymyristoyl)glucosamine acyltransferase, EC 2.3.1.191
   (R)-3-Hydroxytetradecanoyl-[acyl-carrier protein] + UDP-3-O-(3-hydroxytetradecanoyl)-D-glucosamine → Acyl carrier protein + H+ + UDP-2,3-bis(3-hydroxytetradecanoyl)glucosamine  (cytosol)
   Genes: WP_046242473.1

29. Lipid A disaccaride synthase, EC 2.4.1.182
   2,3-Bis(3-hydroxytetradecanoyl)-beta-D-glucosaminyl 1-phosphate + UDP-2,3-bis(3-hydroxytetradecanoyl)glucosamine → H+ + Lipid A Disaccharide + UDP  (cytosol)
   Genes: WP_046245594.1

30. Tetraacyldisaccharide 4'kinase, EC 2.7.1.130
   ATP + Lipid A Disaccharide → ADP + H+ + 2,3,2'3'-Tetrakis(beta-hydroxymyristoyl)-D-glucosaminyl-1,6-beta-D-glucosamine 1,4'-bisphosphate  (cytosol)
   Genes: WP_046242337.1

31. UDP-sugar hydrolase, EC 3.6.1.54
   H2O + UDP-2,3-bis(3-hydroxytetradecanoyl)glucosamine → 2 H+ + 2,3-Bis(3-hydroxytetradecanoyl)-beta-D-glucosaminyl 1-phosphate + UMP  (cytosol)
   Genes: WP_046245517.1

32. Endotoxin Synthesis (myristoyl transferase), EC 2.3.1.243
   KDO(2)-lipid IV(A) with laurate + Myristoyl-ACP (n-C14:0ACP) → Acyl carrier protein + KDO(2)-lipid (A)  (cytosol)

33. Heptosyltransferase I (LPS core synthesis), EC 2.4
   ADP-L-glycero-D-manno-heptose + KDO(2)-lipid (A) → ADP + H+ + Heptosyl-kdo2-lipidA  (cytosol)
   Genes: WP_052733077.1

34. Heptosyltransferase II (LPS core synthesis), EC 2
   ADP-L-glycero-D-manno-heptose + Heptosyl-kdo2-lipidA → ADP + H+ + Heptosyl-heptosyl-kdo2-lipidA  (cytosol)
   Genes: WP_046244598.1 or WP_046245275.1

35. Glucosyltransferase (LPS core synthesis) (glucosyl-(1->4Hep1)-heptosyl-(1->3)-heptosyl-(1->5)-kdo2-lipidA)
   Heptosyl-heptosyl-kdo2-lipidA + UDPglucose → H+ + UDP + Glucosyl-heptosyl-heptosyl-kdo2-lipidA  (cytosol)
   Genes: WP_082116061.1

36. Heptosyltransferase (LPS core synthesis) (heptosyl-(1->3Hep2)-glucosyl-(1->4Hep1)-heptosyl-(1->3)-heptosyl-(1->5)-kdo2-lipidA)
   ADP-L-glycero-D-manno-heptose + Glucosyl-heptosyl-heptosyl-kdo2-lipidA → ADP + H+ + Heptosyl-glucosyl-heptosyl-heptosyl-kdo2-lipidA  (cytosol)

37. Geobacter metallireucens modelified lipid A transport via ABC system (periplasm)
   ATP [cytosol] + H2O [cytosol] + Heptosyl-glucosyl-heptosyl-heptosyl-kdo2-lipidA [cytosol] → ADP [cytosol] + H+ [cytosol] + Phosphate [cytosol] + Heptosyl-glucosyl-heptosyl-heptosyl-kdo2-lipidA [periplasm]
   Genes: WP_046246172.1

38. 4-amino-4-deoxy-L-arabinotransferase (LPS lipid A modification, periplasmic face of membrane))
   Undecaprenyl phosphate-4-amino-4-deoxy-L-arabinose + Heptosyl-glucosyl-heptosyl-heptosyl-kdo2-lipidA → Undecaprenyl phosphate + 4-Amino-4-deoxy-L-arabinose modified core oligosaccharide lipid A (G. metallireducens, variant 1)  (periplasm)
   Genes: WP_082116231.1

39. G. metallireducens core lipid A transport via ABC system (periplasm to extracellular)
   ATP [cytosol] + H2O [cytosol] + 4-Amino-4-deoxy-L-arabinose modified core oligosaccharide lipid A (G. metallireducens, variant 1) [periplasm] → ADP [cytosol] + H+ [cytosol] + Phosphate [cytosol] + 4-Amino-4-deoxy-L-arabinose modified core oligosaccharide lipid A (G. metallireducens, variant 1) [extracellular space]

40. Lipid A transport via ABC system (periplasm)
   ATP [cytosol] + H2O [cytosol] + KDO(2)-lipid (A) [cytosol] → ADP [cytosol] + H+ [cytosol] + Phosphate [cytosol] + KDO(2)-lipid (A) [periplasm]
   Genes: WP_046246172.1

41. Lipid A transport via vector (periplasm to extracellular)
   KDO(2)-lipid (A) [periplasm] → KDO(2)-lipid (A) [extracellular space]

42. Endotoxin Synthesis (palmitoleoyl ACP)
   Cis-hexadec-9-enoyl-[acyl-carrier protein] (n-C16:1) + KDO(2)-lipid IV(A) → Acyl carrier protein + KDO(2)-lipid IV(A) with palmitoleoyl  (cytosol)
   Genes: WP_052732415.1

43. Endotoxin Synthesis (myristoyl transferase)
   KDO(2)-lipid IV(A) with palmitoleoyl + Myristoyl-ACP (n-C14:0ACP) → Acyl carrier protein + Cold adapted KDO(2)-lipid (A)  (cytosol)

44. Lipid (cold) A transport via ABC system (periplasm)
   ATP [cytosol] + H2O [cytosol] + Cold adapted KDO(2)-lipid (A) [cytosol] → ADP [cytosol] + H+ [cytosol] + Phosphate [cytosol] + Cold adapted KDO(2)-lipid (A) [periplasm]
   Genes: WP_046246172.1

45. Cold lipid A transport via vector (periplasm to extracellular)
   Cold adapted KDO(2)-lipid (A) [periplasm] → Cold adapted KDO(2)-lipid (A) [extracellular space]

46. Sedoheptulose 7-phosphate isomerase, EC 5.3.1.28
   Sedoheptulose 7-phosphate → D-Glycero-D-manno-heptose 7-phosphate  (cytosol)
   Genes: WP_046246194.1

47. D-glycero-D-manno-heptose 7-phosphate kinase
   ATP + D-Glycero-D-manno-heptose 7-phosphate → ADP + D-Glycero-D-manno-heptose 1,7-bisphosphate + H+  (cytosol)
   Genes: WP_046242931.1

48. D-glycero-D-manno-heptose 1,7-bisphosphate phosphatase
   D-Glycero-D-manno-heptose 1,7-bisphosphate + H2O → D-Glycero-D-manno-heptose 1-phosphate + Phosphate  (cytosol)
   Genes: WP_046247101.1

49. D-glycero-D-manno-hepose 1-phosphate adenyltransferase, EC 2.7.7.70
   ATP + D-Glycero-D-manno-heptose 1-phosphate + H+ → ADP-D-glycero-D-manno-heptose + Diphosphate  (cytosol)
   Genes: WP_046242931.1

50. ADP-D-glycero-D-manno-heptose epimerase, EC 5.1.3.20
   ADP-D-glycero-D-manno-heptose → ADP-L-glycero-D-manno-heptose  (cytosol)
   Genes: WP_046245596.1 or WP_046247360.1

51. UDP-N-acetylglucosamine 3-dehydrogenase, NAD-dependent
   NAD+ + UDP-N-acetyl-D-glucosamine ⇌ H+ + NADH + UDP-2-acetamido-2-deoxy-alpha-D-ribo-hexopyranos-3-ulose  (cytosol)

52. UDP-2-acetamido-2-deoxy-alpha-D-ribo-hexopyranos-3-ulose 3-aminotransferase
   L-Glutamate + UDP-2-acetamido-2-deoxy-alpha-D-ribo-hexopyranos-3-ulose ⇌ 2-Oxoglutarate + UDP-2-N-acetylglucose-2,3-diamine  (cytosol)
   Genes: WP_046246681.1

53. UDP-4''-ketopentose:UDP-4-amino-4-deoxy-L-arabinose aminotransferase, EC 2.6.1.87
   L-Glutamate + UDP-4-keto-pyranose ⇌ 2-Oxoglutarate + Uridine 5''-diphospho-{beta}-4-deoxy-4-amino-L-arabinose  (cytosol)
   Genes: WP_046242779.1 or WP_046245804.1 or WP_052732348.1

54. UDP-glucuronate C-4'' decarboxylase, EC 1.1.1.305
   NAD+ + UDP-D-glucuronate → CO2 + NADH + UDP-4-keto-pyranose  (cytosol)

55. Transport (cytoplasm to periplasm)
   Undecaprenyl phosphate-4-amino-4-deoxy-L-arabinose [cytosol] → Undecaprenyl phosphate-4-amino-4-deoxy-L-arabinose [periplasm]

Genes: WP_046245596.1, WP_046247360.1, WP_052732415.1, WP_082116061.1, WP_046246172.1, WP_046242931.1, WP_046247101.1, WP_052733077.1, WP_046244598.1, WP_046245275.1, WP_046246995.1, WP_046243714.1, WP_052732701.1, WP_046245145.1, WP_082116231.1, WP_046245594.1, WP_052732271.1, WP_046246194.1, WP_046242337.1, WP_046242473.1, WP_046246681.1, WP_046242471.1, WP_019948606.1, WP_046242779.1, WP_046245804.1, WP_052732348.1, WP_046242472.1, WP_046245517.1